Carbohydrate metabolism > sucrose metabolism > degradation > hexokinase
Carpinus fangiana, MapMan bin assignment (PLAZA 5.0)

Identifier: 3.1.4.3
Parent bin: Carbohydrate metabolism > sucrose metabolism > degradation

Genes assigned to this bin (5):
- Cfa003170
- Cfa003640
- Cfa013944
- Cfa025457
- Cfa027145
